Pyrimidine biosynthesis in Ammonifex degensii KC4

Genome GCF_000024605.1 (Clostridia); 9 of 10 orthologous groups present.

- PyrB, Asparta (COG0540; Hte carbamoyltransferase, catalytic subunit): ADEG_RS01855 (WP_015738402.1, 309 aa)
- AllB, Dihydroorotase (COG0044; EC 3.5.2.3): ADEG_RS01860 (WP_015738403.1, 436 aa)
- PyrD, Dihydroorotate dehydrogenase (COG0167; EC 1.3.5.2): ADEG_RS01880 (WP_015738407.1, 308 aa)
- PyrE, Orotate phosphoribosyltransferase (COG0461; EC 2.4.2.10): ADEG_RS01890 (WP_015738409.1, 189 aa)
- PyrF, Orotidine-5'-phosphate decarboxylase (COG0284; EC 4.1.1.23): ADEG_RS01885 (WP_015738408.1, 239 aa)
- Adk, Adenylate kinase (COG0563; EC 2.7.4.3): ADEG_RS06250 (WP_015739225.1, 214 aa)
- PyrH, Uridylate kinase (COG0528; EC 2.7.4.22): ADEG_RS02940 (WP_245527935.1, 245 aa)
- Ndk, Nucleoside diphosphate kinase (COG0105; EC 2.7.4.6): ADEG_RS10395 (WP_015740012.1, 149 aa)
- PyrG, CTP synthase (UTP-ammonia lyase) (COG0504; EC 6.3.4.2): ADEG_RS00235 (WP_012818207.1, 547 aa)
Not found in this genome: PyrC (COG0418)
